ADP-L-glycero-beta-D-manno-heptose biosynthesis in Vreelandella sedimenti

Class: Nucleotide-sugar biosynthesis. Proteins placed by automatic annotation (unreviewed entries).

Sub-pathway: ADP-L-glycero-beta-D-manno-heptose from D-glycero-beta-D-manno-heptose 7-phosphate
Step 1 of 4: D-glycero-beta-D-manno-heptose-7-phosphate kinase (EC 2.7.1.167); D-glycero-beta-D-manno-heptose 1-phosphate adenylyltransferase (EC 2.7.7.70). Genes: hldE (HZU72_05035, A0A7Z0N6A3)
  D-glycero-beta-D-manno-heptose 7-phosphate + ATP = D-glycero-beta-D-manno-heptose 1,7-bisphosphate + ADP + H(+) [RHEA:27473]
  D-glycero-beta-D-manno-heptose 1-phosphate + ATP + H(+) = ADP-D-glycero-beta-D-manno-heptose + diphosphate [RHEA:27465]
Step 4 of 4: ADP-glyceromanno-heptose 6-epimerase (EC 5.1.3.20). Genes: rfaD (HZU72_05090, A0A7Z0N5E8)
  ADP-D-glycero-beta-D-manno-heptose = ADP-L-glycero-beta-D-manno-heptose [RHEA:17577]
